A KEGG organism pathway
Organism: Actinocatenispora thailandica (Prokaryotes > Bacteria > Actinomycetota > Actinocatenispora)
Projected from a reference pathway through KEGG orthologs, so not all of it need apply to this organism.

[Interactions and regulation (reference wiring, genes placed by orthology)]
- Orthophosphate is linked to the complex of pstB + Athai_58280 [pstA] + Athai_58260 [pstS] (relation type not given).
- Teichoic acid is linked to the complex of Athai_17280 [tagH] + Athai_17290 [tagG] (relation type not given).
- Alkanesulfonate is linked to the complex of ssuB + ssuC + ssuA (relation type not given).
- Lipo-oligosaccharide is linked to the complex of Athai_39940 [nodI] + Athai_39920 [nodJ]/Athai_39930 [nodJ] (relation type not given).
- Hemine is linked to the complex of Athai_07990 [hrtA] + Athai_07980 [hrtB] (relation type not given).
- Oleandomycin is linked to the complex of Athai_14510 [oleC4]/Athai_25250 [oleC4] + Athai_14520 [oleC5]/Athai_25240 [oleC5] (relation type not given).
- Molybdate is linked to the complex of Athai_29550 [modC] + Athai_29560 [modA] (relation type not given).
- L-Glutamate is linked to the complex of Athai_24220 [gluA] + Athai_66750 [gluD]/Athai_24190 [gluD] + Athai_66760 [gluC]/Athai_24200 [gluC] + Athai_66770 [gluB]/Athai_24210 [gluB] (relation type not given).
- Maltose/Maltodextrin is linked to ugpC group (ugpC, Athai_51220 [msmX], Athai_51230 [msmX], Athai_00910 [msmX], Athai_11030 [msmX], Athai_12560 [msmX], Athai_26580 [msmX]) (relation type not given).
- Betaine/Choline/L-Proline is linked to the complex of Athai_41480 [proV] + Athai_41470 [proW] + Athai_41460 [proX] (relation type not given).
- Betaine/Choline/L-Proline is linked to the complex of Athai_44050 [opuA]/Athai_01680 [opuA] + Athai_44040 [opuBD] group (Athai_44040 [opuBD], Athai_44060 [opuBD], Athai_01690 [opuBD], Athai_01700 [opuBD]) + Athai_44030 [opuC]/Athai_01710 [opuC] (relation type not given).
- Galactose oligosaccharide/Cyclomaltodextrin/Maltodextrin is linked to ugpC group (relation type not given).
- L-Valine/L-Leucine/L-Isoleucine is linked to the complex of Athai_36420 [livF]/Athai_51730 [livF]/Athai_25320 [livF] + Athai_36410 [livG]/Athai_51720 [livG]/Athai_25310 [livG] + Athai_36400 [livM]/Athai_51770 [livM]/Athai_25300 [livM] + Athai_36390 [livH]/Athai_51760 [livH]/Athai_25290 [livH] + Athai_36380 [livK] group (Athai_36380 [livK], Athai_51750 [livK], Athai_55290 [livK], Athai_25280 [livK]) (relation type not given).
- Melibiose/Raffinose/Isomaltotriose is linked to the complex of ugpC group + yurM/Athai_18350 [msmG] + Athai_17170 [msmF]/Athai_18340 [msmF] + Athai_17160 [msmE]/Athai_18330 [msmE] (relation type not given).
- Mannitol/D-Sorbitol is linked to the complex of ugpC group + Athai_29760 [smoG] + Athai_29750 [smoF] + Athai_29740 [smoE] (relation type not given).
- Sucrose/Maltose/alpha,alpha-Trehalose is linked to the complex of Athai_11020 [aglE] + ugpC group + Athai_11010 [aglF] (relation type not given).
- Aldotetraouronic acid is linked to the complex of Athai_33400 [lplC]/Athai_38400 [lplC] + Athai_07120 [lplB]/Athai_33390 [lplB]/Athai_38410 [lplB] + Athai_33380 [lplA]/Athai_38390 [lplA]/Athai_07130 [lplA] (relation type not given).
- alpha,alpha-Trehalose/Maltose is linked to the complex of Athai_51210 [thuG]/Athai_19370 [thuG] + Athai_51200 [thuF]/Athai_19380 [thuF] + Athai_19390 [thuE]/Athai_51190 [thuE] (relation type not given).
- N-Acetyl-D-glucosamine is linked to the complex of Athai_33030 [ngcG] + Athai_33040 [ngcF] + Athai_33050 [ngcE] (relation type not given).
- Cellobiose is linked to ugpC group (relation type not given).
- alpha-1,5-L-Arabinobiose/alpha-1,5-L-Arabinotriose/alpha-1,5-L-Arabinotetraose is linked to ugpC group (relation type not given).
- Chitobiose is linked to the complex of Athai_21250 [dasC] + Athai_21260 [dasB] + Athai_21270 [dasA] + ugpC group (relation type not given).
- Xylobiose is linked to the complex of Athai_18650 [bxlG] + Athai_18640 [bxlF] + Athai_18630 [bxlE] (relation type not given).
- Phospholipid is linked to the complex of Athai_54050 [mlaF] + Athai_54030 [mlaE]/Athai_54040 [mlaE] + Athai_40840 [mlaD] group (Athai_40840 [mlaD], Athai_53970 [mlaD], Athai_53980 [mlaD], Athai_53990 [mlaD], Athai_54000 [mlaD], Athai_54010 [mlaD], Athai_54020 [mlaD]) (relation type not given).
- Fe(III)hydroxamate is linked to the complex of Athai_59800 [fhuD]/Athai_17400 [fhuD] + Athai_59790 [fhuB]/Athai_17390 [fhuB] + Athai_59810 [fhuC]/Athai_17410 [fhuC] (relation type not given).
- D-Glucose/D-Mannose is linked to ugpC group (relation type not given).
- Adenosine/Inosine/Uridine is linked to the complex of Athai_51920 [bmpA] + Athai_51890 [nupC] + Athai_51910 [nupA] + Athai_51900 [nupB] (relation type not given).
- D-Xylose is linked to the complex of Athai_34840 [xylG] + Athai_34830 [xylH] + Athai_34850 [xylF] (relation type not given).
- AI-2/D-Ribose/D-Xylose is linked to the complex of Athai_52760 [rbsA] + Athai_52770 [rbsC] + rbsB/Athai_52750 [rbsB] (relation type not given).
- Biotin is linked to bioY (relation type not given).
- Biotin is linked to the complex of Athai_40420 [ecfT] + bioY (relation type not given).
- sn-Glycerol 3-phosphate is linked to the complex of Athai_50480 [ugpE] group (Athai_50480 [ugpE], Athai_00070 [ugpE], Athai_01040 [ugpE], Athai_01330 [ugpE]) + Athai_50470 [ugpA] group (Athai_50470 [ugpA], Athai_00060 [ugpA], Athai_01030 [ugpA], Athai_01340 [ugpA]) + Athai_50490 [ugpB] group (Athai_50490 [ugpB], Athai_00080 [ugpB], Athai_01050 [ugpB], Athai_01320 [ugpB]) (relation type not given).

[Genes]
- ssuA (Athai_26870): nitrate ABC transporter substrate-binding protein [K15553]
- ssuC (Athai_26860): ABC transporter permease [K15554]
- ssuB (Athai_26850): mannosyltransferase [K15555; EC 7.6.2.14]
- Athai_29560: hypothetical protein [K02020]
- Athai_29550: hypothetical protein [K02017; EC 7.3.2.5]
- Athai_41460: hypothetical protein [K02002]
- Athai_41470: glycine/betaine ABC transporter permease [K02001]
- Athai_41480: glycine/betaine ABC transporter ATP-binding protein [K02000; EC 7.6.2.9]
- Athai_44030: glycine/betaine ABC transporter substrate-binding protein [K05845]
- Athai_01710: hypothetical protein [K05845]
- Athai_44040: permease [K05846]
- Athai_44060: ABC transporter permease [K05846]
- Athai_01690: glycine/betaine ABC transporter permease [K05846]
- Athai_01700: hypothetical protein [K05846]
- Athai_44050: ABC transporter [K05847; EC 7.6.2.9]
- Athai_01680: hypothetical protein [K05847; EC 7.6.2.9]
- Athai_51220: hypothetical protein [K10112; EC 7.5.2.-]
- Athai_51230: hypothetical protein [K10112; EC 7.5.2.-]
- Athai_00910: sugar ABC transporter ATP-binding protein [K10112; EC 7.5.2.-]
- Athai_11030: hypothetical protein [K10112; EC 7.5.2.-]
- Athai_12560: sugar ABC transporter ATP-binding protein [K10112; EC 7.5.2.-]
- Athai_26580: hypothetical protein [K10112; EC 7.5.2.-]
- ugpC (Athai_29630): sn-glycerol-3-phosphate import ATP-binding protein UgpC [K10112; EC 7.5.2.-]
- Athai_17160: ABC transporter substrate-binding protein [K10117]
- Athai_18330: sugar-binding protein [K10117]
- Athai_17170: sugar-binding protein [K10118]
- Athai_18340: sugar-transporter integral membrane protein [K10118]
- yurM (Athai_17180): sugar ABC transporter permease [K10119]
- Athai_18350: transporter [K10119]
- Athai_29740: sugar ABC transporter substrate-binding protein [K10227]
- Athai_29750: sugar ABC transporter permease [K10228]
- Athai_29760: mannitol ABC transporter permease [K10229]
- Athai_11020: sugar ABC transporter substrate-binding protein [K10232]
- Athai_11010: hypothetical protein [K10233]
- Athai_33380: sugar ABC transporter substrate-binding protein [K17318]
- Athai_38390: sugar ABC transporter substrate-binding protein [K17318]
- Athai_07130: lipoprotein [K17318]
- Athai_07120: hypothetical protein [K17319]
- Athai_33390: polysaccharide ABC transporter ATP-binding protein [K17319]
- Athai_38410: polysaccharide ABC transporter ATP-binding protein [K17319]
- Athai_33400: ABC transporter permease [K17320]
- Athai_38400: ABC transporter permease [K17320]
- Athai_19390: ABC transporter substrate-binding protein [K10236]
- Athai_51190: sugar ABC transporter substrate-binding protein [K10236]
- Athai_51200: sugar ABC transporter permease [K10237]
- Athai_19380: ABC transporter permease [K10237]
- Athai_51210: sugar ABC transporter permease [K10238]
- Athai_19370: ABC transporter permease [K10238]
- Athai_33050: lipoprotein [K10200]
- Athai_33040: sugar ABC transporter permease [K10201]
- Athai_33030: sugar ABC transporter permease [K10202]
- Athai_21270: sugar ABC transporter substrate-binding protein [K17329]
- Athai_21260: sugar ABC transporter permease [K17330]
- Athai_21250: sugar ABC transporter permease [K17331]
- Athai_18630: hypothetical protein [K17326]
- Athai_18640: ABC transporter [K17327]
- Athai_18650: ABC transporter permease [K17328]
- Athai_40840: ABC transporter substrate-binding protein [K02067]
- Athai_53970: ABC transporter substrate-binding protein [K02067]
- Athai_53980: ABC transporter substrate-binding protein [K02067]
- Athai_53990: ABC transporter substrate-binding protein [K02067]
- Athai_54000: ABC transporter substrate-binding protein [K02067]
- Athai_54010: ABC transporter substrate-binding protein [K02067]
- Athai_54020: ABC transporter substrate-binding protein [K02067]
- Athai_54030: ABC transporter permease [K02066]
- Athai_54040: ABC transporter permease [K02066]
- Athai_54050: hypothetical protein [K02065]
- Athai_51920: BMP family ABC transporter substrate-binding protein [K07335]
- Athai_51900: hypothetical protein [K23535]
- Athai_51890: ABC transporter permease [K23536]
- Athai_51910: ABC transporter [K23537]
- Athai_52750: hypothetical protein [K10439]
- rbsB (Athai_20470): ABC transporter substrate-binding protein [K10439]
- Athai_52770: ribose ABC transporter permease [K10440]
- Athai_52760: ABC transporter ATP-binding protein [K10441; EC 7.5.2.7]
- rbsD (Athai_17140): D-ribose pyranase [K06726; EC 5.4.99.62]
- Athai_34850: solute-binding protein [K10543]
- Athai_34830: ABC transporter permease [K10544]
- Athai_34840: ABC transporter ATP-binding protein [K10545; EC 7.5.2.10]
- Athai_50490: ABC transporter substrate-binding protein [K05813]
- Athai_00080: ABC transporter substrate-binding protein [K05813]
- Athai_01050: ABC transporter substrate-binding protein [K05813]
- Athai_01320: ABC transporter substrate-binding protein [K05813]
- Athai_50470: glycerol-3-phosphate ABC transporter permease [K05814]
- Athai_00060: glycerol-3-phosphate ABC transporter permease [K05814]
- Athai_01030: glycerol-3-phosphate ABC transporter permease [K05814]
- Athai_01340: glycerol-3-phosphate ABC transporter permease [K05814]
- Athai_50480: ABC transporter permease [K05815]
- Athai_00070: glycerol-3-phosphate ABC transporter permease [K05815]
- Athai_01040: glycerol-3-phosphate ABC transporter permease [K05815]
- Athai_01330: glycerol-3-phosphate ABC transporter permease [K05815]
- Athai_58260: phosphate-binding protein PstS [K02040]
- Athai_58280: phosphate transport system permease protein PstA [K02038]
- pstB (Athai_58290): phosphate import ATP-binding protein PstB [K02036; EC 7.3.2.1]
- Athai_66770: amino acid-binding protein [K10005]
- Athai_24210: ABC transporter substrate-binding protein [K10005]
- Athai_66760: amino acid ABC transporter permease [K10006]
- Athai_24200: hypothetical protein [K10006]
- Athai_66750: amino acid ABC transporter permease [K10007]
- Athai_24190: amino acid ABC transporter permease [K10007]
- Athai_24220: arginine ABC transporter ATP-binding protein [K10008; EC 7.4.2.1]
- Athai_36380: branched chain amino acid ABC transporter substrate-binding protein [K01999]
- Athai_51750: branched-chain amino acid ABC transporter [K01999]
- Athai_55290: hypothetical protein [K01999]
- Athai_25280: branched chain amino acid ABC transporter substrate-binding protein [K01999]
- Athai_36390: branched-chain amino acid ABC transporter permease [K01997]
- Athai_51760: branched-chain amino acid ABC transporter permease [K01997]
- Athai_25290: branched-chain amino acid ABC transporter (LivH) [K01997]
- Athai_36400: branched-chain amino acid ABC transporter permease [K01998]
- Athai_51770: branched-chain amino acid ABC transporter permease [K01998]
- Athai_25300: high-affinity branched-chain amino acid ABC transporter (LivM) [K01998]
- Athai_36410: ABC transporter ATP-binding protein [K01995]
- Athai_51720: ABC transporter ATP-binding protein [K01995]
- Athai_25310: ABC transporter ATP-binding protein [K01995]
- Athai_36420: ABC transporter ATP-binding protein [K01996]
- Athai_51730: ABC transporter ATP-binding protein [K01996]
- Athai_25320: ABC transporter ATP-binding protein [K01996]
- Athai_59800: ferrichrome ABC transporter substrate-binding protein [K23227]
- Athai_17400: ABC transporter substrate-binding protein [K23227]
- Athai_59790: iron-hydroxamate transporter permease subunit [K23228]
- Athai_17390: hypothetical protein [K23228]
- Athai_59810: iron ABC transporter ATP-binding protein [K10829; EC 7.2.2.16]
- Athai_17410: ABC transporter ATP-binding protein [K10829; EC 7.2.2.16]
- bioY (Athai_21560): biotin biosynthesis protein BioY [K03523]
- Athai_40420: ABC transporter [K16785]
- Athai_17290: transport permease protein [K09692]
- Athai_17280: ABC transporter ATP-binding protein [K09693; EC 7.5.2.4]
- Athai_39920: transport permease protein [K09694]
- Athai_39930: transport permease protein [K09694]
- Athai_39940: ABC transporter [K09695]
- Athai_07980: ABC transporter substrate-binding protein [K09813]
- Athai_07990: ABC transporter ATP-binding protein [K09814; EC 7.6.2.-]
- Athai_14520: transport permease protein [K18233]
- Athai_25240: transport permease protein [K18233]
- Athai_14510: daunorubicin resistance protein DrrA family ABC transporter ATP-binding protein [K18232]
- Athai_25250: daunorubicin resistance protein DrrA family ABC transporter ATP-binding protein [K18232]
- ftsX (Athai_08580): cell division protein FtsX [K09811]
- ftsE (Athai_08570): cell division ATP-binding protein FtsE [K09812]
- Athai_26620: hypothetical protein [K18887]
- Athai_26640: multidrug ABC transporter ATP-binding protein [K18888]
- Athai_21030: hypothetical protein [K16012]
- Athai_28920: hypothetical protein [K16012]
- Athai_21020: thiol reductant ABC exporter subunit CydD [K16013]
- Athai_28930: hypothetical protein [K16013]

The pathway described above: ABC transporters - Actinocatenispora thailandica
KEGG pathway atl02010
Class: Environmental Information Processing > Membrane transport
